L-rhamnose degradation in Saccharobesus litoralis

Class: Carbohydrate degradation. Proteins placed by automatic annotation (unreviewed entries).

Sub-pathway: glycerone phosphate from L-rhamnose
Step 1 of 3: L-rhamnose isomerase (EC 5.3.1.14). Genes: rhaA (C2869_06305, A0A2S0VPC9)
  L-rhamnopyranose = L-rhamnulose [RHEA:23160]
